Proline biosynthesis in Lentisphaeria bacterium

Genome GCA_022009855.1 (Other_Bacteria); 2 of 4 orthologous groups present.

- ProB, Glutamate 5-kinase (COG0263; EC 2.7.2.11): L6W00_11395 (UKI33948.1, 363 aa)
- ProA, Gamma-glutamyl phosphate reductase (COG0014; EC 1.2.1.41): L6W00_06125 (UKI34648.1, 416 aa)
Not found in this genome: ProC (COG0345), OCDMu (COG2423)
